Chorismate biosynthesis in Citrus clementina

Organism: Citrus clementina. PlantSEED functional roles with their genes and reactions; genes were assigned by protein similarity to curated Arabidopsis enzymes.

2-keto-3-deoxy-D-arabino-heptulosonate-7-phosphate synthase II (EC 2.5.1.54)
  genes: Ciclev10028255m, Ciclev10025342m, Ciclev10000835m
  H2O + Phosphoenolpyruvate + D-Erythrose4-phosphate => Phosphate + DAHP
3-dehydroquinate synthase (EC 4.2.3.4)
  genes: Ciclev10025711m
  DAHP => Phosphate + 5-Dehydroquinate
3-dehydroquinate dehydratase I (EC 4.2.1.10)
  genes: Ciclev10004711m, Ciclev10020342m, Ciclev10000874m
  5-Dehydroquinate <=> H2O + 3-Dehydroshikimate
Shikimate 5-dehydrogenase I alpha (EC 1.1.1.25)
  genes: Ciclev10004711m, Ciclev10020342m, Ciclev10000874m
  NADP + Shikimate <=> NADPH + H+ + 3-Dehydroshikimate
Shikimate kinase I (EC 2.7.1.71)
  genes: Ciclev10026159m, Ciclev10002077m
  ATP + Shikimate <=> ADP + H+ + 3-phosphoshikimate
5-Enolpyruvylshikimate-3-phosphate synthase (EC 2.5.1.19)
  genes: Ciclev10019734m
  Phosphoenolpyruvate + 3-phosphoshikimate <=> Phosphate + 5-O--1-Carboxyvinyl-3-phosphoshikimate
Chorismate synthase (EC 4.2.3.5)
  genes: Ciclev10031547m
  5-O--1-Carboxyvinyl-3-phosphoshikimate => Phosphate + Chorismate

Class: Amino acids

MetaCyc pathways covered: chorismate biosynthesis I; chorismate biosynthesis from 3-dehydroquinate